Organism: Dorea formicigenerans. Proteins placed by automatic annotation (unreviewed entries).

Sub-pathway: D-alanine from L-alanine
Step 1 of 1: alanine racemase (EC 5.1.1.1). Genes: alr (DXB12_01135, A0A3E5GX23)
  L-alanine = D-alanine [RHEA:20249]

Pathway: D-alanine biosynthesis (amino-acid biosynthesis) in Dorea formicigenerans.
